# RNA polymerase - Mycoplasma yeatsii
KEGG pathway myt03020
Organism: Mycoplasma yeatsii (Prokaryotes > Bacteria > Mycoplasmatota > Mycoplasma)
The steps and any description are KEGG's general ones. This genome's genes are matched to them by orthology.
Class: Genetic Information Processing > Transcription

## Genes
  rpoB (MYE_00630): DNA-directed RNA polymerase subunit beta [K03043; EC 2.7.7.6]
  rpoC (MYE_00635): DNA-directed RNA polymerase subunit beta' [K03046; EC 2.7.7.6]
  rpoA (MYE_03390): DNA-directed RNA polymerase subunit alpha [K03040; EC 2.7.7.6]
  rpoE (MYE_03765): DNA-directed RNA polymerase subunit delta [K03048]
